beta-Alanine metabolism - Thermobifida fusca
KEGG pathway tfu00410
Organism: Thermobifida fusca (Prokaryotes > Bacteria > Actinomycetota > Thermobifida)
Projected from a reference pathway through KEGG orthologs, so not all of it need apply to this organism.
Class: Metabolism > Metabolism of other amino acids

Reactions
Propanoyl-CoA <=> Propenoyl-CoA. Propanoyl-CoA + Oxygen <=> Propenoyl-CoA + Hydrogen peroxide (R12356, EC 1.3.3.6). Catalysed by acyl-CoA oxidase: Tfu_2239.
Propenoyl-CoA <=> 3-Hydroxypropionyl-CoA. 3-Hydroxypropionyl-CoA <=> Propenoyl-CoA + H2O (R03045, EC 4.2.1.17). Catalysed by enoyl-CoA hydratase: Tfu_0067, Tfu_0590.
3-Oxopropanoate => Acetyl-CoA. 3-Oxopropanoate + CoA + NAD+ <=> Acetyl-CoA + CO2 + NADH + H+ (R00705, EC 1.2.1.18, 1.2.1.27). Catalysed by malonate-semialdehyde dehydrogenase (acetylating) / methylmalonate-semialdehyde dehydrogenase: Tfu_0687.
3-Oxopropanoate => Acetyl-CoA. 3-Oxopropanoate + CoA + NADP+ <=> Acetyl-CoA + CO2 + NADPH + H+ (R00706, EC 1.2.1.18). Catalysed by malonate-semialdehyde dehydrogenase (acetylating) / methylmalonate-semialdehyde dehydrogenase: Tfu_0687.
beta-Alanine <=> 3-Oxopropanoate. beta-Alanine + 2-Oxoglutarate <=> 3-Oxopropanoate + L-Glutamate (R00908, EC 2.6.1.19). Catalysed by 4-aminobutyrate aminotransferase: Tfu_0686; 4-aminobutyrate aminotransferase / (S)-3-amino-2-methylpropionate transaminase / 5-aminovalerate transaminase: Tfu_0690.
beta-Alanine => Pantothenate. ATP + (R)-Pantoate + beta-Alanine <=> AMP + Diphosphate + Pantothenate (R02473, EC 6.3.2.1). Catalysed by pantoate--beta-alanine ligase: Tfu_2884.
L-Aspartate => beta-Alanine. L-Aspartate <=> beta-Alanine + CO2 (R00489, EC 4.1.1.11). Catalysed by aspartate 1-decarboxylase: Tfu_1862.
3-Ureidopropionate <=> beta-Alanine. 3-Ureidopropionate + H2O <=> beta-Alanine + CO2 + Ammonia (R00905, EC 3.5.1.6). Catalysed by beta-ureidopropionase / N-carbamoyl-L-amino-acid hydrolase: Tfu_2012.
3-Aminopropanal => beta-Alanine. 3-Aminopropanal + NAD+ + H2O <=> beta-Alanine + NADH + H+ (R00904, EC 1.2.1.3). Catalysed by aldehyde dehydrogenase (NAD+): Tfu_1471, Tfu_1776.
4-Aminobutyraldehyde => 4-Aminobutanoate. 4-Aminobutyraldehyde + NAD+ + H2O <=> 4-Aminobutanoate + NADH + H+ (R02549, EC 1.2.1.3). Catalysed by aldehyde dehydrogenase (NAD+): Tfu_1471, Tfu_1776.
